Fatty acid biosynthesis - Crystallibacter crystallopoietes
KEGG pathway acry00061
Organism: Crystallibacter crystallopoietes (Prokaryotes > Bacteria > Actinomycetota > Crystallibacter)
Derived from the reference map by orthology, which does not show that the pathway is active here.
Class: Metabolism > Lipid metabolism

## Fatty acid biosynthesis, initiation (module M00082, partly present)
(1) Acetyl-CoA <=> Malonyl-CoA. ATP + Acetyl-CoA + HCO3- <=> ADP + Orthophosphate + Malonyl-CoA (R00742, EC 6.4.1.2). Catalysed by acetyl-CoA/propionyl-CoA/long-chain acyl-CoA carboxylase, biotin carboxylase, biotin carboxyl carrier protein: AC20117_06515, AC20117_16000.
(2) Malonyl-CoA => Malonyl-[acyl-carrier protein]. Malonyl-CoA + Acyl-carrier protein <=> CoA + Malonyl-[acyl-carrier protein] (R01626, EC 2.3.1.39). Catalysed by [acyl-carrier-protein] S-malonyltransferase: AC20117_19985.
(3) From the substrate of step 1: Acetyl-CoA => Acetyl-[acyl-carrier protein]. Reaction R01624. No gene is listed for this step.
(4) Acetyl-[acyl-carrier protein] + Malonyl-[acyl-carrier protein] => Acetoacetyl-[acp]. Acetyl-[acyl-carrier protein] + Malonyl-[acyl-carrier protein] <=> Acetoacetyl-[acp] + CO2 + Acyl-carrier protein (R04355, EC 2.3.1.179). Catalysed by 3-oxoacyl-[acyl-carrier-protein] synthase II: AC20117_20000.
* Alternative to steps 3-4: Acetyl-CoA + Malonyl-[acyl-carrier protein] => Acetoacetyl-[acp]. Acetyl-CoA + Malonyl-[acyl-carrier protein] <=> Acetoacetyl-[acp] + CoA + CO2 (R10707, EC 2.3.1.180). Catalysed by 3-oxoacyl-[acyl-carrier-protein] synthase III: AC20117_19990.

## Further reactions
* Acetoacetyl-[acp] <=> (3R)-3-Hydroxybutanoyl-[acyl-carrier protein]. (3R)-3-Hydroxybutanoyl-[acyl-carrier protein] + NADP+ <=> Acetoacetyl-[acp] + NADPH + H+ (R04533, EC 1.1.1.100). Catalysed by 3-oxoacyl-[acyl-carrier protein] reductase: AC20117_12250, AC20117_12935, AC20117_18355, AC20117_18465.
* Butyryl-[acp] + Malonyl-[acyl-carrier protein] => 3-Oxohexanoyl-[acp]. Butyryl-[acp] + Malonyl-[acyl-carrier protein] <=> 3-Oxohexanoyl-[acp] + CO2 + Acyl-carrier protein (R04952, EC 2.3.1.179). Catalysed by 3-oxoacyl-[acyl-carrier-protein] synthase II: AC20117_20000.
* 3-Oxohexanoyl-[acp] <=> (3R)-3-Hydroxyhexanoyl-[acyl-carrier protein]. (3R)-3-Hydroxyhexanoyl-[acyl-carrier protein] + NADP+ <=> 3-Oxohexanoyl-[acp] + NADPH + H+ (R04953, EC 1.1.1.100). Catalysed by 3-oxoacyl-[acyl-carrier protein] reductase: AC20117_12250, AC20117_12935, AC20117_18355, AC20117_18465.
* Hexanoyl-[acp] + Malonyl-[acyl-carrier protein] => 3-Oxooctanoyl-[acp]. Hexanoyl-[acp] + Malonyl-[acyl-carrier protein] <=> 3-Oxooctanoyl-[acp] + CO2 + Acyl-carrier protein (R04957, EC 2.3.1.179). Catalysed by 3-oxoacyl-[acyl-carrier-protein] synthase II: AC20117_20000.
* 3-Oxooctanoyl-[acp] <=> (3R)-3-Hydroxyoctanoyl-[acyl-carrier protein]. (3R)-3-Hydroxyoctanoyl-[acyl-carrier protein] + NADP+ <=> 3-Oxooctanoyl-[acp] + NADPH + H+ (R04536, EC 1.1.1.100). Catalysed by 3-oxoacyl-[acyl-carrier protein] reductase: AC20117_12250, AC20117_12935, AC20117_18355, AC20117_18465.
* Octanoyl-[acp] + Malonyl-[acyl-carrier protein] => 3-Oxodecanoyl-[acp]. Octanoyl-[acp] + Malonyl-[acyl-carrier protein] <=> 3-Oxodecanoyl-[acp] + CO2 + Acyl-carrier protein (R04960, EC 2.3.1.179). Catalysed by 3-oxoacyl-[acyl-carrier-protein] synthase II: AC20117_20000.
* 3-Oxodecanoyl-[acp] <=> (3R)-3-Hydroxydecanoyl-[acyl-carrier protein]. (3R)-3-Hydroxydecanoyl-[acyl-carrier protein] + NADP+ <=> 3-Oxodecanoyl-[acp] + NADPH (R04534, EC 1.1.1.100). Catalysed by 3-oxoacyl-[acyl-carrier protein] reductase: AC20117_12250, AC20117_12935, AC20117_18355, AC20117_18465.
* Decanoyl-[acp] + Malonyl-[acyl-carrier protein] => 3-Oxododecanoyl-[acp]. Decanoyl-[acp] + Malonyl-[acyl-carrier protein] <=> 3-Oxododecanoyl-[acp] + CO2 + Acyl-carrier protein (R04963, EC 2.3.1.179). Catalysed by 3-oxoacyl-[acyl-carrier-protein] synthase II: AC20117_20000.
* 3-Oxododecanoyl-[acp] <=> (3R)-3-Hydroxydodecanoyl-[acyl-carrier protein]. (3R)-3-Hydroxydodecanoyl-[acyl-carrier protein] + NADP+ <=> 3-Oxododecanoyl-[acp] + NADPH + H+ (R04964, EC 1.1.1.100). Catalysed by 3-oxoacyl-[acyl-carrier protein] reductase: AC20117_12250, AC20117_12935, AC20117_18355, AC20117_18465.
* Dodecanoyl-[acyl-carrier protein] + Malonyl-[acyl-carrier protein] => 3-Oxotetradecanoyl-[acp]. Dodecanoyl-[acyl-carrier protein] + Malonyl-[acyl-carrier protein] <=> 3-Oxotetradecanoyl-[acp] + CO2 + Acyl-carrier protein (R04726, EC 2.3.1.179). Catalysed by 3-oxoacyl-[acyl-carrier-protein] synthase II: AC20117_20000.
* 3-Oxotetradecanoyl-[acp] <=> (3R)-3-Hydroxytetradecanoyl-[acyl-carrier protein]. (3R)-3-Hydroxytetradecanoyl-[acyl-carrier protein] + NADP+ <=> 3-Oxotetradecanoyl-[acp] + NADPH + H+ (R04566, EC 1.1.1.100). Catalysed by 3-oxoacyl-[acyl-carrier protein] reductase: AC20117_12250, AC20117_12935, AC20117_18355, AC20117_18465.
* Tetradecanoyl-[acp] + Malonyl-[acyl-carrier protein] => 3-Oxohexadecanoyl-[acp]. Tetradecanoyl-[acp] + Malonyl-[acyl-carrier protein] <=> 3-Oxohexadecanoyl-[acp] + CO2 + Acyl-carrier protein (R04968, EC 2.3.1.179). Catalysed by 3-oxoacyl-[acyl-carrier-protein] synthase II: AC20117_20000.
* 3-Oxohexadecanoyl-[acp] <=> (3R)-3-Hydroxypalmitoyl-[acyl-carrier protein]. (3R)-3-Hydroxypalmitoyl-[acyl-carrier protein] + NADP+ <=> 3-Oxohexadecanoyl-[acp] + NADPH + H+ (R04543, EC 1.1.1.100). Catalysed by 3-oxoacyl-[acyl-carrier protein] reductase: AC20117_12250, AC20117_12935, AC20117_18355, AC20117_18465.
* Hexadecanoic acid => Palmitoyl-CoA. ATP + Hexadecanoic acid + CoA <=> AMP + Palmitoyl-CoA + Diphosphate (R01280, EC 6.2.1.3). Catalysed by long-chain-fatty-acid---CoA ligase: AC20117_06880, AC20117_14075, AC20117_17215.
* Acyl-[acyl-carrier protein] + Malonyl-[acyl-carrier protein] => 3-Oxoacyl-[acyl-carrier protein]. Acyl-[acyl-carrier protein] + Malonyl-[acyl-carrier protein] <=> 3-Oxoacyl-[acyl-carrier protein] + CO2 + Acyl-carrier protein (R02768, EC 2.3.1.179). Catalysed by 3-oxoacyl-[acyl-carrier-protein] synthase II: AC20117_20000.
* 3-Oxoacyl-[acyl-carrier protein] <=> (3R)-3-Hydroxyacyl-[acyl-carrier protein]. (3R)-3-Hydroxyacyl-[acyl-carrier protein] + NADP+ <=> 3-Oxoacyl-[acyl-carrier protein] + NADPH + H+ (R02767, EC 1.1.1.100). Catalysed by 3-oxoacyl-[acyl-carrier protein] reductase: AC20117_12250, AC20117_12935, AC20117_18355, AC20117_18465.
* Hexadecanoyl-[acp] + Malonyl-[acyl-carrier protein] => 3-Oxostearoyl-[acp]. Hexadecanoyl-[acp] + Malonyl-[acyl-carrier protein] <=> 3-Oxostearoyl-[acp] + Acyl-carrier protein + CO2 (R07762, EC 2.3.1.179). Catalysed by 3-oxoacyl-[acyl-carrier-protein] synthase II: AC20117_20000.
* 3-Oxostearoyl-[acp] <=> (3R)-3-Hydroxyoctadecanoyl-[acyl-carrier protein]. 3-Oxostearoyl-[acp] + NADPH + H+ <=> (3R)-3-Hydroxyoctadecanoyl-[acyl-carrier protein] + NADP+ (R07763, EC 1.1.1.100). Catalysed by 3-oxoacyl-[acyl-carrier protein] reductase: AC20117_12250, AC20117_12935, AC20117_18355, AC20117_18465.
* Long-chain fatty acid => Long-chain acyl-CoA. ATP + Long-chain fatty acid + CoA <=> AMP + Diphosphate + Long-chain acyl-CoA (R00390, EC 6.2.1.3). Catalysed by long-chain-fatty-acid---CoA ligase: AC20117_06880, AC20117_14075, AC20117_17215.

## Other genes on the map
* AC20117_19995: acyl carrier protein [K02078]

## Modules complete in this genome
* beta-Oxidation, acyl-CoA synthesis (M00086)
